# RNA processing > RNA surveillance > exosome complex > associated co-factor activities > exoribonuclease (Dis3/RRP44)

Organism: Triticum aestivum
Source: MapMan bin assignment (PLAZA 5.0)

Genes assigned to this bin (3):
- LOC123093577 (exosome complex exonuclease RRP44 homolog A)
- LOC123105785 (exosome complex exonuclease RRP44 homolog A)
- LOC123098847 (exosome complex exonuclease RRP44 homolog A)

Identifier: 16.4.1.2.2
Parent bin: RNA processing > RNA surveillance > exosome complex > associated co-factor activities
